Carbon fixation in photosynthetic organisms - Mycobacteroides salmoniphilum
KEGG pathway msal00710
Organism: Mycobacteroides salmoniphilum (Prokaryotes > Bacteria > Actinomycetota > Mycobacteroides)
Derived from the reference map by orthology, which does not show that the pathway is active here.
Class: Metabolism > Energy metabolism

[Reductive pentose phosphate cycle (Calvin cycle) (module M00165, partly present)]
1) CO2 + D-Ribulose 1,5-bisphosphate => 3-Phospho-D-glycerate. Reaction R00024. No gene is listed for this step.
2) 3-Phospho-D-glycerate => 3-Phospho-D-glyceroyl phosphate. ATP + 3-Phospho-D-glycerate <=> ADP + 3-Phospho-D-glyceroyl phosphate (R01512, EC 2.7.2.3). Catalysed by phosphoglycerate kinase: pgk (DSM43276_02476).
3) 3-Phospho-D-glyceroyl phosphate => D-Glyceraldehyde 3-phosphate. D-Glyceraldehyde 3-phosphate + Orthophosphate + NAD+ <=> 3-Phospho-D-glyceroyl phosphate + NADH + H+ (R01061, EC 1.2.1.12). Catalysed by glyceraldehyde 3-phosphate dehydrogenase (phosphorylating): gapA (DSM43276_02477).
4) D-Glyceraldehyde 3-phosphate <=> Glycerone phosphate (R01015, EC 5.3.1.1). Catalysed by triosephosphate isomerase (TIM): tpiA (DSM43276_02475).
5) D-Glyceraldehyde 3-phosphate + Glycerone phosphate => D-Fructose 1,6-bisphosphate. D-Fructose 1,6-bisphosphate <=> Glycerone phosphate + D-Glyceraldehyde 3-phosphate (R01068, EC 4.1.2.13). Catalysed by fructose-bisphosphate aldolase, class II: fba (DSM43276_04144).
6) D-Fructose 1,6-bisphosphate => D-Fructose 6-phosphate. D-Fructose 1,6-bisphosphate + H2O <=> D-Fructose 6-phosphate + Orthophosphate (R00762, EC 3.1.3.11). Catalysed by fructose-1,6-bisphosphatase II: glpX (DSM43276_01112).
7) D-Fructose 6-phosphate + D-Glyceraldehyde 3-phosphate <=> D-Erythrose 4-phosphate + D-Xylulose 5-phosphate (R01067, EC 2.2.1.1). Catalysed by transketolase: tkt (DSM43276_02466).
8) D-Erythrose 4-phosphate + Glycerone phosphate => Sedoheptulose 1,7-bisphosphate. Sedoheptulose 1,7-bisphosphate <=> Glycerone phosphate + D-Erythrose 4-phosphate (R01829, EC 4.1.2.13). Catalysed by fructose-bisphosphate aldolase, class II: fba.
9) From the product of step 7: D-Erythrose 4-phosphate + D-Fructose 6-phosphate => Sedoheptulose 7-phosphate + D-Glyceraldehyde 3-phosphate. Sedoheptulose 7-phosphate + D-Glyceraldehyde 3-phosphate <=> D-Erythrose 4-phosphate + D-Fructose 6-phosphate (R08575, EC 2.2.1.2). Catalysed by transaldolase: tal (DSM43276_02467).
10) From the product of step 8: Sedoheptulose 1,7-bisphosphate => Sedoheptulose 7-phosphate. Reaction R01845. No gene is listed for this step.
11) Sedoheptulose 7-phosphate + D-Glyceraldehyde 3-phosphate <=> D-Ribose 5-phosphate + D-Xylulose 5-phosphate (R01641, EC 2.2.1.1). Catalysed by transketolase: tkt.
12) D-Ribose 5-phosphate <=> D-Ribulose 5-phosphate (R01056, EC 5.3.1.6). Catalysed by ribose 5-phosphate isomerase B: rpiB (DSM43276_01436).
13) From the product of step 11: D-Xylulose 5-phosphate => D-Ribulose 5-phosphate. D-Ribulose 5-phosphate <=> D-Xylulose 5-phosphate (R01529, EC 5.1.3.1). Catalysed by ribulose-phosphate 3-epimerase: rpe (DSM43276_02506).
14) D-Ribulose 5-phosphate => D-Ribulose 1,5-bisphosphate. Reaction R01523. No gene is listed for this step.

[Further reactions]
- Phosphoenolpyruvate => Oxaloacetate. Orthophosphate + Oxaloacetate <=> H2O + Phosphoenolpyruvate + CO2 (R00345, EC 4.1.1.31). Catalysed by phosphoenolpyruvate carboxylase: ppc (DSM43276_04564).
